Lipoprotein biosynthesis (diacylglyceryl transfer) in Jonesia denitrificans DSM 20603

Class: Protein modification. Proteins placed by automatic annotation (unreviewed entries).

Member: phosphatidylglycerol--prolipoprotein diacylglyceryl transferase (EC 2.5.1.145). Genes: lgt (Jden_1218, C7R417)
  L-cysteinyl-[prolipoprotein] + a 1,2-diacyl-sn-glycero-3-phospho-(1'-sn-glycerol) = an S-1,2-diacyl-sn-glyceryl-L-cysteinyl-[prolipoprotein] + sn-glycerol 1-phosphate + H(+) [RHEA:56712]
